# Phenylalanine metabolism - Bacillus arachidis
KEGG pathway bard00360
Organism: Bacillus arachidis (Prokaryotes > Bacteria > Bacilli > Bacillus)
Projected from a reference pathway through KEGG orthologs, so not all of it need apply to this organism.
Class: Metabolism > Amino acid metabolism

[Reactions]
- trans-3-Hydroxycinnamate => trans-2,3-Dihydroxycinnamate. trans-3-Hydroxycinnamate + Oxygen + NADH + H+ <=> trans-2,3-Dihydroxycinnamate + H2O + NAD+ (R06787, EC 1.14.13.127). Catalysed by 3-(3-hydroxy-phenyl)propionate hydroxylase: QRY57_16995.
- Phenylacetic acid => Phenylacetyl-CoA. ATP + Phenylacetic acid + CoA <=> AMP + Diphosphate + Phenylacetyl-CoA (R02539, EC 6.2.1.30). Catalysed by phenylacetate-CoA ligase: QRY57_17020.
- (3S)-3-Hydroxyadipyl-CoA => 3-Oxoadipyl-CoA. (3S)-3-Hydroxyadipyl-CoA + NAD+ <=> 3-Oxoadipyl-CoA + NADH + H+ (R06941, EC 1.1.1.157). Catalysed by 3-hydroxybutyryl-CoA dehydrogenase: QRY57_10950, QRY57_23090, QRY57_26250.
- 3-(3-Hydroxyphenyl)propanoic acid => 3-(2,3-Dihydroxyphenyl)propanoate. 3-(3-Hydroxyphenyl)propanoic acid + Oxygen + NADH + H+ <=> 3-(2,3-Dihydroxyphenyl)propanoate + H2O + NAD+ (R06786, EC 1.14.13.127). Catalysed by 3-(3-hydroxy-phenyl)propionate hydroxylase: QRY57_16995.
- Phenylpyruvate <=> L-Phenylalanine. L-Phenylalanine + 2-Oxoglutarate <=> Phenylpyruvate + L-Glutamate (R00694, EC 2.6.1.1, 2.6.1.9). Catalysed by aspartate aminotransferase: aspB (QRY57_09500); histidinol-phosphate aminotransferase: hisC (QRY57_14800), hisC (QRY57_09365).
- Phenylpyruvate => 2-Hydroxyphenylacetate. Phenylpyruvate + Oxygen <=> 2-Hydroxyphenylacetate + CO2 (R01372, EC 1.13.11.27). Catalysed by 4-hydroxyphenylpyruvate dioxygenase: hppD (QRY57_02935).
- D-Phenylalanine <=> Phenylpyruvate. D-Phenylalanine + 2-Oxoglutarate <=> Phenylpyruvate + D-Glutamate (R01582, EC 2.6.1.21). Catalysed by D-alanine transaminase: dat (QRY57_12595), QRY57_25550.
- L-Phenylalanine => Phenylpyruvate. L-Phenylalanine + H2O + Oxygen <=> Phenylpyruvate + Ammonia + Hydrogen peroxide (R00689, EC 1.4.3.2). Catalysed by L-amino-acid oxidase: QRY57_11315, QRY57_07475.
- 2-Phenylacetamide => Phenylacetic acid. 2-Phenylacetamide + H2O <=> Phenylacetic acid + Ammonia (R02540, EC 3.5.1.4). Catalysed by amidase: QRY57_11530.
- Phenethylamine <=> Phenylacetaldehyde. Phenethylamine + Oxygen + H2O <=> Phenylacetaldehyde + Ammonia + Hydrogen peroxide (R02613, EC 1.4.3.4). Catalysed by monoamine oxidase: QRY57_11315, QRY57_07475.
- L-Phenylalanine => L-Tyrosine. Tetrahydrobiopterin + L-Phenylalanine + Oxygen <=> Dihydrobiopterin + L-Tyrosine + H2O (R01795, EC 1.14.16.1). Catalysed by phenylalanine-4-hydroxylase: QRY57_21505.

[Compounds on the reference map, across all species]
Pyruvate; Acetyl-CoA; Succinate; L-Phenylalanine; L-Tyrosine; Acetaldehyde; Succinyl-CoA; Fumarate; Phenylpyruvate; trans-Cinnamate; Benzoyl-CoA; Phenylacetyl-CoA; 2-Hydroxy-2,4-pentadienoate; Phenylacetaldehyde; 4-Hydroxyphenylacetate; 3-(2-Hydroxyphenyl)propanoate; trans-2-Hydroxycinnamate; alpha-Oxo-benzeneacetic acid; 3-Oxoadipyl-CoA; D-Phenylalanine; 2-Phenylacetamide; 2-Hydroxy-3-phenylpropenoate; N-Acetyl-L-phenylalanine; 4-Hydroxy-2-oxopentanoate; 3-(2,3-Dihydroxyphenyl)propanoate; Phenylacetylglutamine; 2-Hydroxy-6-oxonona-2,4-diene-1,9-dioate; Phenethylamine; 3-Hydroxyphenylacetate; Phenylacetylglycine; Phenyllactate; Phenylpropanoate; 2-Hydroxyphenylacetate; Phenylethyl alcohol; 2,6-Dihydroxyphenylacetate; Phenylacetic acid; 3-(3-Hydroxyphenyl)propanoic acid; cis-3-(Carboxy-ethyl)-3,5-cyclo-hexadiene-1,2-diol; trans-3-Hydroxycinnamate; cis-3-(3-Carboxyethenyl)-3,5-cyclohexadiene-1,2-diol; trans-2,3-Dihydroxycinnamate; 2-Hydroxy-6-ketononatrienedioate; 5-Carboxy-2-pentenoyl-CoA; (3S)-3-Hydroxyadipyl-CoA; Phenylglyoxylyl-CoA; 3-Oxo-5,6-dehydrosuberyl-CoA; 3-Oxo-5,6-dehydrosuberyl-CoA semialdehyde; 2-Oxepin-2(3H)-ylideneacetyl-CoA; 2-(1,2-Epoxy-1,2-dihydrophenyl)acetyl-CoA

[Related pathways]
- Glycolysis / Gluconeogenesis; Citrate cycle (TCA cycle); Tyrosine metabolism; Benzoate degradation; Phenylalanine, tyrosine and tryptophan biosynthesis; Styrene degradation
